(R)-pantothenate biosynthesis in Filimonas effusa

Class: Cofactor biosynthesis. Proteins placed by automatic annotation (unreviewed entries).

Sub-pathway: (R)-pantoate from 3-methyl-2-oxobutanoate
Step 1 of 2: 3-methyl-2-oxobutanoate hydroxymethyltransferase (EC 2.1.2.11). Genes: panB (ESB13_07755, A0A4Q1DBK1)
  (6R)-5,10-methylene-5,6,7,8-tetrahydrofolate + 3-methyl-2-oxobutanoate + H2O = 2-dehydropantoate + (6S)-5,6,7,8-tetrahydrofolate [RHEA:11824]

Sub-pathway: beta-alanine from L-aspartate
Step 1 of 1: aspartate 1-decarboxylase (EC 4.1.1.11). Genes: panD (ESB13_07730, A0A4Q1DCV1)
  L-aspartate + H(+) = beta-alanine + CO2 [RHEA:19497]

Sub-pathway: (R)-pantothenate from (R)-pantoate and beta-alanine
Step 1 of 1: pantoate--beta-alanine ligase (AMP-forming) (EC 6.3.2.1). Genes: panC (ESB13_07725, A0A4Q1DB60)
  (R)-pantoate + beta-alanine + ATP = (R)-pantothenate + AMP + diphosphate + H(+) [RHEA:10912]
